Organism: Zopfia rhizophila CBS 207.26. Proteins placed by automatic annotation (unreviewed entries).

Member. Genes: K469DRAFT_653298 (A0A6A6EM90)
  ATP + H2O = ADP + phosphate + H(+) [RHEA:13065]
Other members. Genes: MEF1 (K469DRAFT_553342, A0A6A6EM46)

Pathway: polypeptide chain elongation (protein biosynthesis) in Zopfia rhizophila CBS 207.26.
